Protein biosynthesis > aminoacyl-tRNA synthetase activities > tryptophan-tRNA ligase
Arabidopsis thaliana, MapMan bin assignment (Mercator4 X4, Ensembl Plants 39)

Identifier: 17.2.20
Parent bin: Protein biosynthesis > aminoacyl-tRNA synthetase activities

Genes assigned to this bin (2):
- AT3G04600 (Nucleotidylyl transferase superfamily protein)
- OVA4 (Nucleotidylyl transferase superfamily protein)
